Chorismate biosynthesis in Stackebrandtia endophytica

Class: Metabolic intermediate biosynthesis. Proteins placed by automatic annotation (unreviewed entries).

Sub-pathway: chorismate from D-erythrose 4-phosphate and phosphoenolpyruvate
Step 1 of 7: 3-deoxy-7-phosphoheptulonate synthase (EC 2.5.1.54). Genes: FB566_4691 (A0A543B2U9), FB566_4823 (A0A543B348)
  D-erythrose 4-phosphate + phosphoenolpyruvate + H2O = 7-phospho-2-dehydro-3-deoxy-D-arabino-heptonate + phosphate [RHEA:14717]
Step 2 of 7: 3-dehydroquinate synthase (EC 4.2.3.4); shikimate kinase (EC 2.7.1.71). Genes: aroB (FB566_5202, A0A543B443)
  7-phospho-2-dehydro-3-deoxy-D-arabino-heptonate = 3-dehydroquinate + phosphate [RHEA:21968]
  shikimate + ATP = 3-phosphoshikimate + ADP + H(+) [RHEA:13121]
Step 3 of 7: 3-dehydroquinate dehydratase (EC 4.2.1.10). Genes: aroQ (FB566_5203, A0A543B467)
  3-dehydroquinate = 3-dehydroshikimate + H2O [RHEA:21096]
Step 6 of 7: 3-phosphoshikimate 1-carboxyvinyltransferase (EC 2.5.1.19). Genes: aroA (FB566_4480, A0A543B223)
  3-phosphoshikimate + phosphoenolpyruvate = 5-O-(1-carboxyvinyl)-3-phosphoshikimate + phosphate [RHEA:21256]
Step 7 of 7: chorismate synthase (EC 4.2.3.5). Genes: aroC (FB566_5201, A0A543B431)
  5-O-(1-carboxyvinyl)-3-phosphoshikimate = chorismate + phosphate [RHEA:21020]
